Hypericibacter-adhaerens (paromita98/RECONSTRUCTION-OF-GENOME-SCALE-METABOLIC-MODEL): nicotine degradation II (pyrrolidine pathway)
Organism: Hypericibacter adhaerens
5 reactions and 22 genes.

1. Succinate-semialdehyde:NADP+ oxidoreductase (rxn00509_c0), EC 1.2.1.79
   H2O + NADP + 4-Oxobutanoate → 2 H+ + NADPH + Succinate  (cytosol)
   Genes: NZ_CP042582_1_1089426_1090826 or NZ_CP042582_1_1532200_1530821 or NZ_CP042582_1_1793949_1795343 or NZ_CP042582_1_1991488_1992942 or NZ_CP042582_1_2425901_2427379 or NZ_CP042582_1_2951513_2950020 or NZ_CP042582_1_2965782_2967065 or NZ_CP042582_1_3060313_3058838 or NZ_CP042582_1_4032041_4030596 or NZ_CP042582_1_4076537_4075089 or NZ_CP042582_1_4664084_4662636 or NZ_CP042582_1_5062143_5063585 or NZ_CP042582_1_5118414_5119880 or NZ_CP042582_1_5321976_5320555 or NZ_CP042582_1_5355824_5357293 or NZ_CP042582_1_714560_713142 or NZ_CP042582_1_716219_714801 or NZ_CP042582_1_722218_720725 or NZ_CP042582_1_957143_958567

2. 2,5-dihydroxypyridine:oxygen 5,6-oxidoreductase (rxn12749_c0), EC 1.13.11.9
   O2 + 2,5-Dihydroxypyridine → H+ + N-Formyl maleamic acid  (cytosol)
   Genes: NZ_CP042582_1_4368638_4367631 or NZ_CP042582_1_5149116_5148124

3. N-formylmaleamic acid amidohydrolase (rxn12748_c0), EC 3.5.1.106
   H2O + N-Formyl maleamic acid → H+ + Formate + Maleamate  (cytosol)

4. maleamate amidohydrolase (rxn02523_c0), EC 3.5.1.107
   H2O + Maleamate → NH3 + Maleate  (cytosol)

5. Maleate cis-trans-isomerase (rxn00803_c0), EC 5.2.1.1
   Maleate ⇌ Fumarate  (cytosol)
   Genes: NZ_CP042582_1_5150744_5150004